L-valine biosynthesis in Flavobacterium cheniae

Class: Amino-acid biosynthesis. Proteins placed by automatic annotation (unreviewed entries).

Sub-pathway: L-valine from pyruvate
Step 1 of 4: acetolactate synthase (EC 2.2.1.6). Genes: IP97_02547 (A0A562K912), IP97_02546 (A0A562K926)
  2 pyruvate + H(+) = (2S)-2-acetolactate + CO2 [RHEA:25249]
Step 3 of 4: dihydroxy-acid dehydratase (EC 4.2.1.9). Genes: ilvD (IP97_02548, A0A562K8Z3)
  (2R)-2,3-dihydroxy-3-methylbutanoate = 3-methyl-2-oxobutanoate + H2O [RHEA:24809]
  (2R,3R)-2,3-dihydroxy-3-methylpentanoate = (S)-3-methyl-2-oxopentanoate + H2O [RHEA:27694]
Step 4 of 4: branched-chain-amino-acid transaminase (EC 2.6.1.42). Genes: ilvE (IP97_02549, A0A562K8Z8)
  L-valine + 2-oxoglutarate = 3-methyl-2-oxobutanoate + L-glutamate [RHEA:24813]
  L-leucine + 2-oxoglutarate = 4-methyl-2-oxopentanoate + L-glutamate [RHEA:18321]
  L-isoleucine + 2-oxoglutarate = (S)-3-methyl-2-oxopentanoate + L-glutamate [RHEA:24801]

Not placed at a step:
Other members. Genes: IP97_02545 (A0A562K932)
